Molybdopterin biosynthesis in Luteolibacter luteus G-1-1-1

Genome GCF_012913485.1 (Verrucomicrobiota); 10 of 12 orthologous groups present.

- ModA, ABC-type molybdate transport system, periplasmic component (COG0725): HHL09_RS08585 (WP_169454151.1, 246 aa)
- ModB, ABC-type molybdate transport system, permease component (COG4149): HHL09_RS08590 (WP_169454152.1, 222 aa)
- MoaA, GTP 3',8-cyclase MoaA (COG2896; EC 4.1.99.22): HHL09_RS22650 (WP_277349186.1, 329 aa)
  GTP + AH2 + S-adenosyl-L-methionine = (8S)-3',8-cyclo-7,8-dihydroguanosine 5'-triphosphate + 5'-deoxyadenosine + L-methionine + A + H(+)
- MoaC, Molybdenum cofactor biosynthesis enzyme MoaC (COG0315; EC 4.6.1.17): HHL09_RS14370 (WP_205761071.1, 148 aa)
  (8S)-3',8-cyclo-7,8-dihydroguanosine 5'-triphosphate = cyclic pyranopterin phosphate + diphosphate
- MoaE, Molybdopterin synthase catalytic subunit MoaE (COG0314; EC 2.8.1.12): HHL09_RS14385 (WP_169455323.1, 130 aa)
  2 [molybdopterin-synthase sulfur-carrier protein]-C-terminal-Gly-aminoethanethioate + cyclic pyranopterin phosphate + H2O = molybdopterin + 2 [molybdopterin-synthase sulfur-carrier protein]-C-terminal Gly-Gly + 2 H(+)
- MoaD, Molybdopterin synthase sulfur carrier subunit MoaD (COG1977; EC 2.8.1.12): HHL09_RS14380 (WP_169455322.1, 76 aa)
  2 [molybdopterin-synthase sulfur-carrier protein]-C-terminal-Gly-aminoethanethioate + cyclic pyranopterin phosphate + H2O = molybdopterin + 2 [molybdopterin-synthase sulfur-carrier protein]-C-terminal Gly-Gly + 2 H(+)
- MobA, Molybdopterin-guanine dinucleotide biosynthesis protein A (COG0746; EC 2.7.7.77): HHL09_RS21600 (WP_169456724.1, 280 aa)
  Mo-molybdopterin + GTP + H(+) = Mo-molybdopterin guanine dinucleotide + diphosphate
- ThiF, Molybdopterin biosynthesis adenylyltransferase (COG0476; EC 2.7.7.80): HHL09_RS02810 (WP_169452974.1, 377 aa)
  [molybdopterin-synthase sulfur-carrier protein]-C-terminal Gly-Gly + ATP + H(+) = [molybdopterin-synthase sulfur-carrier protein]-C-terminal Gly-Gly-AMP + diphosphate
- MoeA, Molybdopterin Mo-transferase (COG0303; EC 2.10.1.1): HHL09_RS14375 (WP_169455321.1, 391 aa)
  adenylyl-molybdopterin + molybdate = Mo-molybdopterin + AMP + H(+)
- MoaB, Molybdopterin adenylyltransferase MoaB/MogA (COG0521; EC 2.7.7.75): HHL09_RS14365 (WP_169455319.1, 156 aa)
  molybdopterin + ATP + H(+) = adenylyl-molybdopterin + diphosphate
Not found in this genome: ModC (COG4148), MobB (COG1763)
